# Protein biosynthesis > organelle machinery > mitochondrial ribosome > small ribosomal subunit proteome > component mtRPS21 or psRPS21

Organism: Quercus lobata
Source: MapMan bin assignment (PLAZA 5.0)

Genes assigned to this bin (2):
- GHS1 (Ribosomal protein S21 family protein)
- QL10p005054

Identifier: 17.7.1.2.18
Parent bin: Protein biosynthesis > organelle machinery > mitochondrial ribosome > small ribosomal subunit proteome
